# Mkrn3
Organism: Rattus norvegicus (translated from human by orthology)
Evidence: text mining, prediction, high-throughput screens or automatic expansion of pathway diagrams; not curated as such by hand
Identifier: D3ZY41

Text-mined or predicted regulation:
Transcription factors without a cited paper, each regulates transcription of Mkrn3: A0A0G2JSI8, A0A8I5ZMQ8, Foxa1, Mitf, Tfap2c [PAZAR, DoRothEA confidence D]; Elf5, Foxj2 [ReMap, DoRothEA confidence D]